Organism: Erinaceus europaeus. Proteins placed by automatic annotation (unreviewed entries).

Sub-pathway: L-arginine from L-ornithine and carbamoyl phosphate
Step 2 of 3: argininosuccinate synthase (EC 6.3.4.5). Genes: ASS1 (A0A1S2ZZL8)
  L-citrulline + L-aspartate + ATP = 2-(N(omega)-L-arginino)succinate + AMP + diphosphate + H(+) [RHEA:10932]

Pathway: L-arginine biosynthesis (amino-acid biosynthesis) in Erinaceus europaeus.
